Vesicle trafficking > exocytic trafficking
Phyllostachys edulis, MapMan bin assignment (PLAZA 5.0)

Identifier: 22.5
Parent bin: Vesicle trafficking
Child terms with annotated genes: Vesicle trafficking > exocytic trafficking > Exocyst complex (94); Vesicle trafficking > exocytic trafficking > exocytosis regulation (25); Vesicle trafficking > exocytic trafficking > secretory vesicle trafficking (11)

Vesicle trafficking > exocytic trafficking > Exocyst complex (94):
PH02Gene00267, PH02Gene00766, PH02Gene01027, PH02Gene01299, PH02Gene02755, PH02Gene03051, PH02Gene03653, PH02Gene03654, PH02Gene05402, PH02Gene05770, PH02Gene05774, PH02Gene05775, PH02Gene06017, PH02Gene06460, PH02Gene06971, PH02Gene07077, PH02Gene07131, PH02Gene07195, PH02Gene07247, PH02Gene07839, PH02Gene09446, PH02Gene11457, PH02Gene13611, PH02Gene13647, PH02Gene13839,
PH02Gene14291, PH02Gene14571, PH02Gene15317, PH02Gene15777, PH02Gene16002, PH02Gene16215, PH02Gene16402, PH02Gene17274, PH02Gene17718, PH02Gene19035, PH02Gene19717, PH02Gene21127, PH02Gene21745, PH02Gene22694, PH02Gene23659, PH02Gene24392, PH02Gene24484, PH02Gene24607, PH02Gene24608, PH02Gene24645, PH02Gene24753, PH02Gene25378, PH02Gene25379, PH02Gene25794, PH02Gene26043,
PH02Gene26465, PH02Gene27610, PH02Gene27857, PH02Gene28223, PH02Gene28308, PH02Gene29480, PH02Gene29483, PH02Gene29787, PH02Gene29788, PH02Gene29789, PH02Gene30352, PH02Gene31064, PH02Gene31289, PH02Gene31416, PH02Gene31731, PH02Gene32459, PH02Gene33625, PH02Gene34051, PH02Gene34367, PH02Gene35263, PH02Gene35424, PH02Gene36682, PH02Gene38788, PH02Gene39088, PH02Gene39334,
PH02Gene40769, PH02Gene42019, PH02Gene42020, PH02Gene42021, PH02Gene42023, PH02Gene42518, PH02Gene42719, PH02Gene43594, PH02Gene44105, PH02Gene44718, PH02Gene46907, PH02Gene47329, PH02Gene48642, PH02Gene49051, PH02Gene49244, PH02Gene49632, PH02Gene50437, PH02Gene50516, PH02Gene51156

Vesicle trafficking > exocytic trafficking > exocytosis regulation (25):
- PH02Gene02582
- PH02Gene03789
- PH02Gene06991
- PH02Gene07294
- PH02Gene08756
- PH02Gene12073
- PH02Gene17379
- PH02Gene17840
- PH02Gene24675
- PH02Gene24676
- PH02Gene24958
- PH02Gene24959
- PH02Gene26153
- PH02Gene27093
- PH02Gene27221
- PH02Gene27728
- PH02Gene28275
- PH02Gene31228
- PH02Gene31357
- PH02Gene33024
- PH02Gene33513
- PH02Gene33514
- PH02Gene34647
- PH02Gene42602
- PH02Gene46853

Vesicle trafficking > exocytic trafficking > secretory vesicle trafficking (11):
PH02Gene44758 PH02Gene12151 PH02Gene50806 PH02Gene13540 PH02Gene29261 PH02Gene08044 PH02Gene43169 PH02Gene13168 PH02Gene20143 PH02Gene22324 PH02Gene24780
